# Vesicle trafficking > post-Golgi trafficking > vesicle tethering > HOPS/CORVET tethering complexes > CORVET-specific component VPS8

Organism: Salvia bowleyana
Source: MapMan bin assignment (PLAZA 5.0)

Genes assigned to this bin (2):
- SalBow3G1181
- SalBow3G3735

Identifier: 22.3.4.9.8
Parent bin: Vesicle trafficking > post-Golgi trafficking > vesicle tethering > HOPS/CORVET tethering complexes
